Organism: Rattus norvegicus (translated from human by orthology)

Regulation collected from pathway and interaction resources:
- Binding partners, no direction known: A0A8I6A9Y1 [IntAct, Lit-BM-17; PMID 22365833]; Wbp4 [DOMINO, SPIKE; PMID 16055720]

Target: Cherp
Identifier: D3ZAX5